Coenzyme F420 biosynthesis in Candidatus Chloroploca asiatica

Class: Cofactor biosynthesis. Proteins placed by automatic annotation (unreviewed entries).

Member: phosphoenolpyruvate guanylyltransferase (EC 2.7.7.105). Genes: fbiD (A9Q02_10910, A0A2H3LCD4)
  phosphoenolpyruvate + GTP + H(+) = enolpyruvoyl-2-diphospho-5'-guanosine + diphosphate [RHEA:30519]
